Isopentenyl diphosphate biosynthesis via DXP pathway in Nocardia pseudobrasiliensis

Class: Isoprenoid biosynthesis. Proteins placed by automatic annotation (unreviewed entries).

Sub-pathway: isopentenyl diphosphate from 1-deoxy-D-xylulose 5-phosphate
Step 1 of 6: 1-deoxy-D-xylulose-5-phosphate reductoisomerase (EC 1.1.1.267). Genes: dxr (DFR76_107485, A0A370I2Z4)
  2-C-methyl-D-erythritol 4-phosphate + NADP(+) = 1-deoxy-D-xylulose 5-phosphate + NADPH + H(+) [RHEA:13717]
Step 2 of 6: 2-C-methyl-D-erythritol 4-phosphate cytidylyltransferase (EC 2.7.7.60). Genes: ispD (DFR76_105427, A0A370I9N0)
  2-C-methyl-D-erythritol 4-phosphate + CTP + H(+) = 4-CDP-2-C-methyl-D-erythritol + diphosphate [RHEA:13429]
Step 3 of 6: 4-(cytidine 5'-diphospho)-2-C-methyl-D-erythritol kinase (EC 2.7.1.148). Genes: ispE (DFR76_104516, A0A370I7S0)
  4-CDP-2-C-methyl-D-erythritol + ATP = 4-CDP-2-C-methyl-D-erythritol 2-phosphate + ADP + H(+) [RHEA:18437]
Step 4 of 6: 2-C-methyl-D-erythritol 2,4-cyclodiphosphate synthase (EC 4.6.1.12). Genes: ispF (DFR76_105426, A0A370I5U4)
  4-CDP-2-C-methyl-D-erythritol 2-phosphate = 2-C-methyl-D-erythritol 2,4-cyclic diphosphate + CMP [RHEA:23864]
Step 5 of 6: (E)-4-hydroxy-3-methylbut-2-enyl-diphosphate synthase (flavodoxin) (EC 1.17.7.3). Genes: ispG (DFR76_107423, A0A370I2S5), ispG (DFR76_104656, A0A370I841)
  (2E)-4-hydroxy-3-methylbut-2-enyl diphosphate + oxidized [flavodoxin] + H2O + 2 H(+) = 2-C-methyl-D-erythritol 2,4-cyclic diphosphate + reduced [flavodoxin] [RHEA:43604]
Step 6 of 6: 4-hydroxy-3-methylbut-2-enyl diphosphate reductase (EC 1.17.7.4). Genes: ispH (DFR76_11920, A0A370HL33), ispH (DFR76_104658, A0A370I854)
  dimethylallyl diphosphate + 2 oxidized [2Fe-2S]-[ferredoxin] + H2O = (2E)-4-hydroxy-3-methylbut-2-enyl diphosphate + 2 reduced [2Fe-2S]-[ferredoxin] + 2 H(+) [RHEA:24825]
  isopentenyl diphosphate + 2 oxidized [2Fe-2S]-[ferredoxin] + H2O = (2E)-4-hydroxy-3-methylbut-2-enyl diphosphate + 2 reduced [2Fe-2S]-[ferredoxin] + 2 H(+) [RHEA:24488]
